External stimuli response > symbiont > solute transport
Magnolia biondii, MapMan bin assignment (PLAZA 5.0)

Identifier: 26.10.4
Parent bin: External stimuli response > symbiont
Child terms with annotated genes: External stimuli response > symbiont > solute transport > lipid transporter (STR) (1); External stimuli response > symbiont > solute transport > phosphate transporter (PT4) (2)

External stimuli response > symbiont > solute transport > lipid transporter (STR) (1):
- MBI16_g10451_MAGBIO

External stimuli response > symbiont > solute transport > phosphate transporter (PT4) (2):
- MBI07_g20442_MAGBIO
- MBI07_g20445_MAGBIO
